S-adenosyl-L-methionine biosynthesis in Agathobacter rectalis ATCC 33656

Class: Amino-acid biosynthesis. Proteins placed by automatic annotation (unreviewed entries).

Sub-pathway: S-adenosyl-L-methionine from L-methionine
Step 1 of 1: methionine adenosyltransferase (EC 2.5.1.6). Genes: metK (EUBREC_0463, C4ZBW4)
  L-methionine + ATP + H2O = S-adenosyl-L-methionine + phosphate + diphosphate [RHEA:21080]
